Organism: Rheinheimera pacifica. Proteins placed by automatic annotation (unreviewed entries).

Member: D-alanine--D-alanine ligase (EC 6.3.2.4). Genes: ddl (SAMN05660691_01863, A0A1H6LN41)
  2 D-alanine + ATP = D-alanyl-D-alanine + ADP + phosphate + H(+) [RHEA:11224]
Member: UDP-N-acetylmuramate dehydrogenase (EC 1.3.1.98). Genes: murB (SAMN05660691_03993, A0A1H6NNA6)
  UDP-N-acetyl-alpha-D-muramate + NADP(+) = UDP-N-acetyl-3-O-(1-carboxyvinyl)-alpha-D-glucosamine + NADPH + H(+) [RHEA:12248]
Member: glutamate racemase (EC 5.1.1.3). Genes: murI (SAMN05660691_02320, A0A1H6M8Y4)
  L-glutamate = D-glutamate [RHEA:12813]
Member: UDP-N-acetylmuramoyl-L-alanine--D-glutamate ligase (EC 6.3.2.9). Genes: murD (SAMN05660691_01867, A0A1H6LMV2)
  UDP-N-acetyl-alpha-D-muramoyl-L-alanine + D-glutamate + ATP = UDP-N-acetyl-alpha-D-muramoyl-L-alanyl-D-glutamate + ADP + phosphate + H(+) [RHEA:16429]
Member: UDP-N-acetylglucosamine 1-carboxyvinyltransferase (EC 2.5.1.7). Genes: murA (SAMN05660691_03515, A0A1H6NFE9)
  phosphoenolpyruvate + UDP-N-acetyl-alpha-D-glucosamine = UDP-N-acetyl-3-O-(1-carboxyvinyl)-alpha-D-glucosamine + phosphate [RHEA:18681]
Member: UDP-N-acetylmuramate--L-alanine ligase (EC 6.3.2.8). Genes: murC (SAMN05660691_01864, A0A1H6LMP1)
  UDP-N-acetyl-alpha-D-muramate + L-alanine + ATP = UDP-N-acetyl-alpha-D-muramoyl-L-alanine + ADP + phosphate + H(+) [RHEA:23372]
Member: UDP-N-acetylmuramoyl-L-alanyl-D-glutamate--2,6-diaminopimelate ligase (EC 6.3.2.13). Genes: murE (SAMN05660691_01870, A0A1H6LLG4)
  UDP-N-acetyl-alpha-D-muramoyl-L-alanyl-D-glutamate + meso-2,6-diaminopimelate + ATP = UDP-N-acetyl-alpha-D-muramoyl-L-alanyl-gamma-D-glutamyl-meso-2,6-diaminopimelate + ADP + phosphate + H(+) [RHEA:23676]
Member: peptidoglycan glycosyltransferase (EC 2.4.99.28). Genes: SAMN05660691_01690 (A0A1H6L6F8), SAMN05660691_01532 (A0A1H6L7B9), ftsW (SAMN05660691_01866, A0A1H6LMS4), SAMN05660691_02231 (A0A1H6M241), mrdB (SAMN05660691_02802, A0A1H6MIB8), SAMN05660691_02947 (A0A1H6MN18), mtgA (SAMN05660691_03700, A0A1H6NHH0)
  [GlcNAc-(1->4)-Mur2Ac(oyl-L-Ala-gamma-D-Glu-L-Lys-D-Ala-D-Ala)](n)-di-trans,octa-cis-undecaprenyl diphosphate + beta-D-GlcNAc-(1->4)-Mur2Ac(oyl-L-Ala-gamma-D-Glu-L-Lys-D-Ala-D-Ala)-di-trans,octa-cis-undecaprenyl diphosphate = [GlcNAc-(1->4)-Mur2Ac(oyl-L-Ala-gamma-D-Glu-L-Lys-D-Ala-D-Ala)](n+1)-di-trans,octa-cis-undecaprenyl diphosphate + di-trans,octa-cis-undecaprenyl diphosphate + H(+) [RHEA:23708]
Member: UDP-N-acetylmuramoyl-tripeptide--D-alanyl-D-alanine ligase (EC 6.3.2.10). Genes: murF (SAMN05660691_01869, A0A1H6LJ01)
  D-alanyl-D-alanine + UDP-N-acetyl-alpha-D-muramoyl-L-alanyl-gamma-D-glutamyl-meso-2,6-diaminopimelate + ATP = UDP-N-acetyl-alpha-D-muramoyl-L-alanyl-gamma-D-glutamyl-meso-2,6-diaminopimeloyl-D-alanyl-D-alanine + ADP + phosphate + H(+) [RHEA:28374]
Member: phospho-N-acetylmuramoyl-pentapeptide-transferase (EC 2.7.8.13). Genes: mraY (SAMN05660691_01868, A0A1H6LCS5)
  UDP-N-acetyl-alpha-D-muramoyl-L-alanyl-gamma-D-glutamyl-meso-2,6-diaminopimeloyl-D-alanyl-D-alanine + di-trans,octa-cis-undecaprenyl phosphate = di-trans,octa-cis-undecaprenyl diphospho-N-acetyl-alpha-D-muramoyl-L-alanyl-D-glutamyl-meso-2,6-diaminopimeloyl-D-alanyl-D-alanine + UMP [RHEA:28386]
Member: undecaprenyldiphospho-muramoylpentapeptide beta-N-acetylglucosaminyltransferase (EC 2.4.1.227). Genes: murG (SAMN05660691_01865, A0A1H6LCN3)
  di-trans,octa-cis-undecaprenyl diphospho-N-acetyl-alpha-D-muramoyl-L-alanyl-D-glutamyl-meso-2,6-diaminopimeloyl-D-alanyl-D-alanine + UDP-N-acetyl-alpha-D-glucosamine = di-trans,octa-cis-undecaprenyl diphospho-[N-acetyl-alpha-D-glucosaminyl-(1->4)]-N-acetyl-alpha-D-muramoyl-L-alanyl-D-glutamyl-meso-2,6-diaminopimeloyl-D-alanyl-D-alanine + UDP + H(+) [RHEA:31227]
Other members. Genes: murJ (SAMN05660691_00470, A0A1H6JJ80), ftsI (SAMN05660691_01871, A0A1H6LCX2), mrdA (SAMN05660691_02801, A0A1H6MIA8), SAMN05660691_02804 (A0A1H6MUS5)

Pathway: peptidoglycan biosynthesis (cell wall biogenesis) in Rheinheimera pacifica.
